AMP biosynthesis via de novo pathway in Sediminihaliea albiluteola

Class: Purine metabolism. Proteins placed by automatic annotation (unreviewed entries).

Sub-pathway: AMP from IMP
Step 1 of 2: adenylosuccinate synthase (EC 6.3.4.4). Genes: purA (H2508_00590, A0A7W2TTG5)
  IMP + L-aspartate + GTP = N(6)-(1,2-dicarboxyethyl)-AMP + GDP + phosphate + 2 H(+) [RHEA:15753]
Step 2 of 2: adenylosuccinate lyase (EC 4.3.2.2). Genes: purB (H2508_04305, A0A7W2YIR8)
  N(6)-(1,2-dicarboxyethyl)-AMP = fumarate + AMP [RHEA:16853]
  (2S)-2-[5-amino-1-(5-phospho-beta-D-ribosyl)imidazole-4-carboxamido]succinate = 5-amino-1-(5-phospho-beta-D-ribosyl)imidazole-4-carboxamide + fumarate [RHEA:23920]
